# DNA replication - Pseudomonas veronii
KEGG pathway pvr03030
Organism: Pseudomonas veronii (Prokaryotes > Bacteria > other Gammaproteobacteria > Pseudomonas)
Projected from a reference pathway through KEGG orthologs, so not all of it need apply to this organism.
Class: Genetic Information Processing > Replication and repair

Genes
* PverR02_18065: DNA polymerase III subunit epsilon [K02342; EC 2.7.7.7]
* PverR02_27560: DNA polymerase III subunit epsilon [K02342; EC 2.7.7.7]
* PverR02_28895: DNA polymerase III subunit epsilon [K02342; EC 2.7.7.7]
* PverR02_06655: DNA polymerase III subunit alpha [K02337; EC 2.7.7.7]
* PverR02_23265: hypothetical protein [K02343; EC 2.7.7.7]
* PverR02_23865: DNA polymerase III subunit delta' [K02341; EC 2.7.7.7]
* PverR02_27705: DNA polymerase III subunit delta [K02340; EC 2.7.7.7]
* PverR02_05535: DNA polymerase III subunit chi [K02339; EC 2.7.7.7]
* PverR02_00010: DNA polymerase III subunit beta [K02338; EC 2.7.7.7]
* PverR02_02715: replicative DNA helicase [K02314; EC 5.6.2.3]
* PverR02_28710: DNA primase [K02316; EC 2.7.7.101]
* PverR02_11290: single-stranded DNA-binding protein [K03111]
* PverR02_28185: single-stranded DNA-binding protein [K03111]
* PverR02_18070: ribonuclease HI [K03469; EC 3.1.26.4]
* PverR02_06650: ribonuclease HII [K03470; EC 3.1.26.4]
* PverR02_00435: DNA polymerase I [K02335; EC 2.7.7.7]
* PverR02_23310: DNA ligase (NAD(+)) LigA [K01972; EC 6.5.1.2]
* PverR02_29285: DNA ligase B [K01972; EC 6.5.1.2]
